Organism: Canis familiaris

Inferred computationally, by protein orthology, from the curated human pathway; names of forms and residue numbers follow that pathway's proteins.

Steps in order:

1. RAB1:GTP recruits GBF1 to the ERGIC
Inputs: GBF1(1-1860) [cytosol] + USO1 homodimer [cytosol] + RAB1:GTP [endoplasmic reticulum-Golgi intermediate compartment membrane]
Outputs: RAB1:GTP:GBF1:USO1 [endoplasmic reticulum-Golgi intermediate compartment membrane]
Where:
  USO1 homodimer = complex of 2 USO1
  RAB1:GTP = complex of RAB1, GTP
  RAB1 = any of A0A8I3NKE3, RAB1A
  RAB1:GTP:GBF1:USO1 = complex of GBF1(1-1860), USO1 homodimer, RAB1:GTP
References, PMID: 12047556, 15813748, 17956946, 16633337, 16926190, 18524849, 12634853, 17429068, 22013193, 16030262
Next: step 2

2. GBF1 recruits ARF:GDP to the ERGIC
Inputs: ARF:GDP [cytosol] + RAB1:GTP:GBF1:USO1 [endoplasmic reticulum-Golgi intermediate compartment membrane]
Outputs: RAB1:GTP:GBF1:USO1:ARF:GDP [endoplasmic reticulum-Golgi intermediate compartment membrane]
Where:
  ARF:GDP = complex of GDP, ARFs
  ARFs = any of ARF4 {N-myristoylglycine at 2}, ARF5, ARF1, ARF3
  RAB1:GTP:GBF1:USO1:ARF:GDP = complex of ARF:GDP, RAB1:GTP:GBF1:USO1
References, PMID: 16633337, 18524849, 17429068, 20357002, 22013193, 11726511, 25436559, 16030262
Next: step 3

3. GBF1 stimulates ARF nucleotide exchange
Inputs: ATP [cytosol] + RAB1:GTP:GBF1:USO1:ARF:GDP [endoplasmic reticulum-Golgi intermediate compartment membrane]
Outputs: RAB1:GTP:GBF1:USO1:ARF:GTP [endoplasmic reticulum-Golgi intermediate compartment membrane] + ADP [cytosol]
Enzyme or catalyst: RAB1:GTP:GBF1:USO1:ARF:GDP [endoplasmic reticulum-Golgi intermediate compartment membrane], guanyl-nucleotide exchange factor activity (active unit: GBF1(1-1860))
Where:
  RAB1:GTP:GBF1:USO1:ARF:GTP = complex of ARF:GTP, RAB1:GTP:GBF1:USO1
  ARF:GTP = complex of ARFs, GTP
References, PMID: 12047556, 15813748, 15616190, 17956946, 22013193
Next: step 4

4. Active ARF recruits coatomer
Inputs: RAB1:GTP:GBF1:USO1:ARF:GTP [endoplasmic reticulum-Golgi intermediate compartment membrane] + coatomer [cytosol]
Outputs: RAB1:GTP:GBF1:USO1:ARF:GTP:coatomer [endoplasmic reticulum-Golgi intermediate compartment membrane]
Where:
  coatomer = complex of trimeric coatomer complex, tetrameric coatomer complex
  trimeric coatomer complex = complex of COPA, COPB2, COPE
  tetrameric coatomer complex = complex of ARCN1, COPZ2, COPG1,2, COPB1
  COPG1,2 = any of COPG2, COPG1
  RAB1:GTP:GBF1:USO1:ARF:GTP:coatomer = complex of RAB1:GTP:GBF1:USO1:ARF:GTP, coatomer
References, PMID: 1957170, 10318838, 16926190, 22013193, 22304919, 18283113, 1631136, 1898986, 8505331, 17360540, 10921873, 8132710, 9114004, 1680566, 17451557, 9751720, 21844168, 16940185
Next: step 5

5. ARFGAP, cargo, v-SNAREs and p24 proteins bind nascent COPI complex
Inputs: PalmC-YKT6 [endoplasmic reticulum-Golgi intermediate compartment membrane] + p24 dimers [endoplasmic reticulum-Golgi intermediate compartment membrane] + ARFGAP1,2,3 [cytosol] + ERGIC-to-cis-Golgi cargo [endoplasmic reticulum-Golgi intermediate compartment membrane] + RAB1:GTP:GBF1:USO1:ARF:GTP:coatomer [endoplasmic reticulum-Golgi intermediate compartment membrane] + ANK1 [cytosol] + Spectrin tetramer [cytosol]
Outputs: RAB1:GTP:GBF1:USO1:ARF:GTP:coatomer:ARFGAP1,2,3:PalmC-YKT6:p24 dimers:cargo:spectrin:ankyrin [endoplasmic reticulum-Golgi intermediate compartment membrane]
Where:
  PalmC-YKT6: with S-palmitoyl-L-cysteine at 194
  p24 dimers = any of TMED10 dimer, TMED2 dimer, TMED3 dimer, TMED7 dimer, TMED9 dimer
  TMED10 dimer = complex of 2 TMED10
  TMED2 dimer = complex of 2 TMED2
  TMED3 dimer = complex of 2 TMED3
  TMED7 dimer = complex of 2 TMED7
  TMED9 dimer = complex of 2 TMED9
  ARFGAP1,2,3 = any of ARFGAP2, ARFGAP1, ARFGAP3
  ERGIC-to-cis-Golgi cargo = any of KDELR1, 6xHC-INS(25-110), BET1, GPI-CD55, TMED2:TMED10 tetramer:GPI-CD59, GPI-FOLR1, KDELR2, KDELR3
  6xHC-INS(25-110): with L-cystine (cross-link) at 31, L-cystine (cross-link) at 43, L-cystine (cross-link) at 95
  GPI-CD55: with L-serine amide at 353
  TMED2:TMED10 tetramer:GPI-CD59, GPI-FOLR1 = complex of GPI-CD59, GPI-FOLR1, TMED2:TMED10 tetramer
  GPI-CD59, GPI-FOLR1 = any of GPI-CD59, GPI-FOLR1
  GPI-CD59: with L-asparagine amide at 102
  GPI-FOLR1: with L-serine amide at 201
  TMED2:TMED10 tetramer = complex of 2 TMED2, 2 TMED10
  Spectrin tetramer = complex of 2 SPTA:SPTB
  SPTA:SPTB = complex of Spectrin alpha chain, Spectrin beta chain
  Spectrin alpha chain = any of SPTA1, SPTAN1
  Spectrin beta chain = any of SPTB, SPTBN1, SPTBN2, SPTBN5
  RAB1:GTP:GBF1:USO1:ARF:GTP:coatomer:ARFGAP1,2,3:PalmC-YKT6:p24 dimers:cargo:spectrin:ankyrin = complex of p24 dimers, PalmC-YKT6, ARFGAP1,2,3, ERGIC-to-cis-Golgi cargo, RAB1:GTP:GBF1:USO1:ARF:GTP:coatomer, ANK1, Spectrin tetramer
References, PMID: 14654841, 8001155, 11689559, 10052452, 9671725, 16633337, 19631211, 11172815, 9405360, 22094269, 9244307, 9380700, 18809720, 18182008, 25436559, 17927562, 21219331, 17253781, 19109418, 15632110, 8128252, 20427317, 11461920, 9288971, 11726511, 19296914, 11703931, 17760859, 10761932, 9990005, 9751720, 11748249, 8991093, 8636227, 16940185, 19015319
Next: step 6

6. ARFGAPs stimulate ARF GTPase activity
Inputs: RAB1:GTP:GBF1:USO1:ARF:GTP:coatomer:ARFGAP1,2,3:PalmC-YKT6:p24 dimers:cargo:spectrin:ankyrin [endoplasmic reticulum-Golgi intermediate compartment membrane]
Outputs: ARF:GDP [cytosol] + ARFGAP1,2,3 [cytosol] + RAB1:GTP:USO1:coatomer:PalmC-YKT6:p24 dimers:cargo:spectrin:anykrin [transport vesicle] + GBF1(1-1860) [cytosol]
Enzyme or catalyst: RAB1:GTP:GBF1:USO1:ARF:GTP:coatomer:ARFGAP1,2,3:PalmC-YKT6:p24 dimers:cargo:spectrin:ankyrin [endoplasmic reticulum-Golgi intermediate compartment membrane], GTPase activity (active unit: ARFs) (EC 3.6.5.-)
Where:
  RAB1:GTP:USO1:coatomer:PalmC-YKT6:p24 dimers:cargo:spectrin:anykrin = complex of RAB1:GTP:USO1:coatomer, ERGIC-to-cis-Golgi cargo, PalmC-YKT6, p24 dimers, ANK1, Spectrin tetramer
  RAB1:GTP:USO1:coatomer = complex of coatomer, RAB1:GTP:USO1
  RAB1:GTP:USO1 = complex of RAB1:GTP, USO1 homodimer
References, PMID: 19631211, 8253837, 20637885
Next: step 7

7. ERGIC-to-Golgi vesicles bind dynein:dynactin
Inputs: RAB1:GTP:USO1:coatomer:PalmC-YKT6:p24 dimers:cargo:spectrin:anykrin [transport vesicle] + Dynein:Dynactin:microtubule [cytosol]
Outputs: RAB1:GTP:USO1 coatomer:PalmC-YKT6:p24 dimers:cargo:anykrin:spectrin:dynein:dynactin:microtubules [transport vesicle]
Where:
  Dynein:Dynactin:microtubule = complex of Dynein complex, Microtubule, Dynactin
  Dynein complex = complex of DHC dimer, 2 DICs, 2 DLIs, 2 DLCs
  DHC dimer = complex of 2 DYNC1H1
  DICs = any of DYNC1I1, DYNC1I2
  DLIs = any of DYNC1LI2, DYNC1LI1
  DLCs = any of DYNLL1, DYNLL2
  Microtubule = complex of 13 Microtubule protofilament
  Dynactin = complex of Dynactin arm, Dynactin rod
  Dynactin arm = complex of Dynactin shoulder, DCTN1 dimer
  Dynactin shoulder = complex of Dynamitin tetramer, DCTN3 dimer
  Dynamitin tetramer = complex of 4 Homologues of DCTN2
  Homologues of DCTN2 = any of LOC119877429, A0A8I3S0P8
  DCTN3 dimer = complex of 2 DCTN3
  DCTN1 dimer = complex of 2 DCTN1-2
  Dynactin rod = complex of Ghost homologue of CAPZ, Arp1 octameric polymer, ACTR10:DCTN4:DCTN5:DCTN6
  Arp1 octameric polymer = complex of 8 ACTR1A
  ACTR10:DCTN4:DCTN5:DCTN6 = complex of ACTR10, Pointed end complex
  Pointed end complex = complex of DCTN6, DCTN5, DCTN4
  RAB1:GTP:USO1 coatomer:PalmC-YKT6:p24 dimers:cargo:anykrin:spectrin:dynein:dynactin:microtubules = complex of RAB1:GTP:USO1:coatomer:PalmC-YKT6:p24 dimers:cargo:spectrin:anykrin, Dynein:Dynactin:microtubule
References, PMID: 9380700, 9671725, 15632110, 11461920, 9288971, 9323141, 8991093
Next: step 8

8. Vesicle is tethered through binding GOLGA2:GORASP1, GOLGB1 and the COG complex
Inputs: GOLGA2:GORASP1 [Golgi membrane] + GOLGB1 homodimer [Golgi membrane] + RAB1:GTP:USO1 coatomer:PalmC-YKT6:p24 dimers:cargo:anykrin:spectrin:dynein:dynactin:microtubules [transport vesicle] + COG complex [Golgi membrane] + TMEM115 [Golgi membrane]
Outputs: RAB1:GTP:USO1:coatomer:PalmC-YKT6:p24 dimers:cargo:spectrin:anykrin:COG complex:GOLGA2:GORASP1:GOLGB1:TMEM115 [Golgi membrane] + Dynein:Dynactin:microtubule [cytosol]
Where:
  GOLGA2:GORASP1 = complex of GOLGA2(1-1002), GORASP1
  GOLGB1 homodimer = complex of 2 GOLGB1
  COG complex = complex of COG5, COG6, COG4, COG1, COG8, COG2, COG7, COG3
  RAB1:GTP:USO1:coatomer:PalmC-YKT6:p24 dimers:cargo:spectrin:anykrin:COG complex:GOLGA2:GORASP1:GOLGB1:TMEM115 = complex of GOLGA2:GORASP1, RAB1:GTP:USO1:coatomer:PalmC-YKT6:p24 dimers:cargo:spectrin:anykrin, GOLGB1 homodimer, COG complex, TMEM115
References, PMID: 15878873, 11035033, 11306556, 15728195, 24806965, 16723730, 9490716, 7691276, 17274799, 23839779, 11285137, 10679020, 10903204, 9150144, 18086915
Next: step 9

9. cis-Golgi t-SNAREs bind YKT6 on tethered vesicle
Inputs: cis-Golgi t-SNARES + RAB1:GTP:USO1:coatomer:PalmC-YKT6:p24 dimers:cargo:spectrin:anykrin:COG complex:GOLGA2:GORASP1:GOLGB1:TMEM115
Outputs: RAB1:GTP:USO1:coatomer:p24 dimers:cargo:spectrin:ankyrin:COG complex:GOLGA2:GORASP1:TMEM115:cis-SNARE complex
Location: Golgi membrane
Where:
  cis-Golgi t-SNARES = any of GOSR1:BET1L:STX5, GOSR1:GOSR2:STX5, GOSR1:BET1:STX5
  GOSR1:BET1L:STX5 = complex of GOSR1, BET1L, STX5
  GOSR1:GOSR2:STX5 = complex of GOSR1, STX5, GOSR2
  GOSR1:BET1:STX5 = complex of GOSR1, STX5, BET1
  RAB1:GTP:USO1:coatomer:p24 dimers:cargo:spectrin:ankyrin:COG complex:GOLGA2:GORASP1:TMEM115:cis-SNARE complex = complex of cis-Golgi t-SNARES, RAB1:GTP:USO1:coatomer:PalmC-YKT6:p24 dimers:cargo:spectrin:anykrin:COG complex:GOLGA2:GORASP1:GOLGB1:TMEM115
References, PMID: 23839779, 14742712, 22013193, 9382863, 12388752
Next: step 10

10. COPI vesicle uncoating
Inputs: RAB1:GTP:USO1:coatomer:p24 dimers:cargo:spectrin:ankyrin:COG complex:GOLGA2:GORASP1:TMEM115:cis-SNARE complex [Golgi membrane]
Outputs: GOLGA2:GORASP1 [Golgi membrane] + ERGIC-to-cis-Golgi cargo [Golgi membrane] + GOLGB1 homodimer [Golgi membrane] + cis-Golgi cis SNARE bundle [Golgi membrane] + RAB1:GDP [cytosol] + ANK1 [cytosol] + USO1 homodimer [cytosol] + p24 dimers [Golgi membrane] + coatomer [cytosol] + COG complex [Golgi membrane] + TMEM115 [Golgi membrane] + Spectrin tetramer [cytosol]
Where:
  cis-Golgi cis SNARE bundle = complex of cis-Golgi t-SNARES, PalmC-YKT6
  RAB1:GDP = complex of GDP, RAB1
References, PMID: 19758564, 24119662, 22013193, 19164740
Next: step 11

11. cis-Golgi cis-SNARE binds NSF and SNAPs
Inputs: cis-Golgi cis SNARE bundle [Golgi membrane] + 3 SNAPs [cytosol] + NSF hexamer [cytosol]
Outputs: cis-SNARE:3xSNAP:NSF hexamer [Golgi membrane]
Where:
  SNAPs = any of NAPA, NAPB, NAPG
  NSF hexamer = complex of 6 NSF
  cis-SNARE:3xSNAP:NSF hexamer = complex of cis-Golgi cis SNARE bundle, 3 SNAPs, NSF hexamer
References, PMID: 8221884, 16912714, 8620540, 19164740
Next: step 12

12. NSF ATPase activity dissociates cis-SNARE at cis-Golgi
Inputs: ATP [cytosol] + cis-SNARE:3xSNAP:NSF hexamer [Golgi membrane]
Outputs: GOSR1 [Golgi membrane] + BET1L [Golgi membrane] + PalmC-YKT6 [Golgi membrane] + Pi [cytosol] + STX5 [Golgi membrane] + BET1 [Golgi membrane] + GOSR2 [Golgi membrane]
Enzyme or catalyst: cis-SNARE:3xSNAP:NSF hexamer [Golgi membrane], ATP hydrolysis activity (EC 3.6.1.3)
References, PMID: 9177194, 10559959, 12070132, 21689688, 15037235, 8620540, 25492864, 10445031, 19164740

Participating genes (76): A0A8I3NKE3, A0A8I3S0P8, ACTR10, ACTR1A, ANK1, ARCN1, ARF1, ARF3, ARF4, ARF5, ARFGAP1, ARFGAP2, ARFGAP3, BET1, BET1L, CD55, CD59, COG1, COG2, COG3, COG4, COG5, COG6, COG7, COG8, COPA, COPB1, COPB2, COPE, COPG1, COPG2, COPZ2, DCTN1, DCTN3, DCTN4, DCTN5, DCTN6, DYNC1H1, DYNC1I1, DYNC1I2, DYNC1LI1, DYNC1LI2, DYNLL1, DYNLL2, FOLR1, GBF1, GOLGA2, GOLGB1, GORASP1, GOSR1, GOSR2, INS, KDELR1, KDELR2, KDELR3, LOC119877429, NAPA, NAPB, NAPG, NSF, RAB1A, SPTA1, SPTAN1, SPTB, SPTBN1, SPTBN2, SPTBN5, STX5, TMED10, TMED2, TMED3, TMED7, TMED9, TMEM115, USO1, YKT6

Pathway: COPI-mediated anterograde transport
Reactome R-CFA-6807878

Parent pathway: ER to Golgi Anterograde Transport

References, PMID: 10825291, 15632110, 8334707, 22013193, 23378591, 9288971, 23732476, 9323141